Organism: Halopenitus persicus. Proteins placed by automatic annotation (unreviewed entries).

Sub-pathway: alpha-ribazole from 5,6-dimethylbenzimidazole
Step 1 of 2: nicotinate-nucleotide--dimethylbenzimidazole phosphoribosyltransferase (EC 2.4.2.21). Genes: SAMN05216564_101116 (A0A1H3DRC5)
  5,6-dimethylbenzimidazole + nicotinate beta-D-ribonucleotide = alpha-ribazole 5'-phosphate + nicotinate + H(+) [RHEA:11196]

Pathway: alpha-ribazole biosynthesis (nucleoside biosynthesis) in Halopenitus persicus.
